Glycolysis / Gluconeogenesis - Laceyella sacchari
KEGG pathway lfb00010
Organism: Laceyella sacchari (Prokaryotes > Bacteria > Bacilli > Laceyella)
Genes are placed on KEGG's reference pathway by orthology. The organism may not use every step.
Class: Metabolism > Carbohydrate metabolism

Glycolysis is the process of converting glucose into pyruvate and generating small amounts of ATP (energy) and NADH (reducing power). It is a central pathway that produces important precursor metabolites: six-carbon compounds of glucose-6P and fructose-6P and three-carbon compounds of glycerone-P, glyceraldehyde-3P, glycerate-3P, phosphoenolpyruvate, and pyruvate. Acetyl-CoA, another important precursor metabolite, is produced by oxidative decarboxylation of pyruvate. When the enzyme genes of this pathway are examined in completely sequenced genomes, the reaction steps of three-carbon compounds from glycerone-P to pyruvate form a conserved core module, which is found in almost all organisms and which sometimes contains operon structures in bacterial genomes. Gluconeogenesis is a synthesis pathway of glucose from noncarbohydrate precursors. It is essentially a reversal of glycolysis with minor variations of alternative paths.

[Glycolysis (Embden-Meyerhof pathway), glucose => pyruvate (module M00001, complete in this genome)]
(1) alpha-D-Glucose => alpha-D-Glucose 6-phosphate. ATP + alpha-D-Glucose <=> ADP + alpha-D-Glucose 6-phosphate (R01786, EC 2.7.1.2). Catalysed by glucokinase: C1X05_09300, C1X05_15375.
(2) alpha-D-Glucose 6-phosphate <=> D-Fructose 6-phosphate (R13199, EC 5.3.1.9). Catalysed by glucose-6-phosphate isomerase: C1X05_11100.
(3) D-Fructose 6-phosphate => D-Fructose 1,6-bisphosphate. ATP + D-Fructose 6-phosphate <=> ADP + D-Fructose 1,6-bisphosphate (R00756, EC 2.7.1.11). Catalysed by 6-phosphofructokinase 1: pfkA (C1X05_04870).
(4) D-Fructose 1,6-bisphosphate <=> Glycerone phosphate + D-Glyceraldehyde 3-phosphate (R01068, EC 4.1.2.13). Catalysed by fructose-bisphosphate aldolase, class II: fba (C1X05_16275).
(5) Glycerone phosphate <=> D-Glyceraldehyde 3-phosphate. D-Glyceraldehyde 3-phosphate <=> Glycerone phosphate (R01015, EC 5.3.1.1). Catalysed by triosephosphate isomerase (TIM): C1X05_15255.
(6) D-Glyceraldehyde 3-phosphate <=> 3-Phospho-D-glyceroyl phosphate. D-Glyceraldehyde 3-phosphate + Orthophosphate + NAD+ <=> 3-Phospho-D-glyceroyl phosphate + NADH + H+ (R01061, EC 1.2.1.12, 1.2.1.59). Catalysed by glyceraldehyde 3-phosphate dehydrogenase (phosphorylating): gap (C1X05_15265); glyceraldehyde-3-phosphate dehydrogenase (NAD(P)+) (phosphorylating): C1X05_04980. Alternatively: D-Glyceraldehyde 3-phosphate + Orthophosphate + NADP+ <=> 3-Phospho-D-glyceroyl phosphate + NADPH + H+ (R01063, EC 1.2.1.59). Catalysed by glyceraldehyde-3-phosphate dehydrogenase (NAD(P)+) (phosphorylating): C1X05_04980.
(7) 3-Phospho-D-glyceroyl phosphate <=> 3-Phospho-D-glycerate. ATP + 3-Phospho-D-glycerate <=> ADP + 3-Phospho-D-glyceroyl phosphate (R01512, EC 2.7.2.3). Catalysed by phosphoglycerate kinase: pgk (C1X05_15260).
(8) 3-Phospho-D-glycerate <=> 2-Phospho-D-glycerate. 2-Phospho-D-glycerate <=> 3-Phospho-D-glycerate (R01518, EC 5.4.2.11, 5.4.2.12). Catalysed by 2,3-bisphosphoglycerate-dependent phosphoglycerate mutase: C1X05_09735; 2,3-bisphosphoglycerate-independent phosphoglycerate mutase: C1X05_15250, C1X05_14325.
(9) 2-Phospho-D-glycerate <=> Phosphoenolpyruvate. 2-Phospho-D-glycerate <=> Phosphoenolpyruvate + H2O (R00658, EC 4.2.1.11). Catalysed by enolase 1/2/3: C1X05_15245.
(10) Phosphoenolpyruvate => Pyruvate. ATP + Pyruvate <=> ADP + Phosphoenolpyruvate (R00200, EC 2.7.1.40). Catalysed by pyruvate kinase: pyk (C1X05_04875).

[Gluconeogenesis, oxaloacetate => fructose-6P (module M00003, complete in this genome)]
(1) Oxaloacetate => Phosphoenolpyruvate. ATP + Oxaloacetate <=> ADP + Phosphoenolpyruvate + CO2 (R00341, EC 4.1.1.49). Catalysed by phosphoenolpyruvate carboxykinase (ATP): pckA (C1X05_13870).
(2) Phosphoenolpyruvate <=> 2-Phospho-D-glycerate. Reaction R00658 (C1X05_15245), as in step 9 of module M00001.
(3) 2-Phospho-D-glycerate <=> 3-Phospho-D-glycerate. Reaction R01518 (C1X05_09735, C1X05_15250, C1X05_14325), as in step 8 of module M00001.
(4) 3-Phospho-D-glycerate <=> 3-Phospho-D-glyceroyl phosphate. Reaction R01512 (pgk), as in step 7 of module M00001.
(5) 3-Phospho-D-glyceroyl phosphate <=> D-Glyceraldehyde 3-phosphate. Reaction R01061 (gap, C1X05_04980), as in step 6 of module M00001. Alternatively: Reaction R01063 (C1X05_04980), as in step 6 of module M00001.
(6) D-Glyceraldehyde 3-phosphate <=> Glycerone phosphate. Reaction R01015 (C1X05_15255), as in step 5 of module M00001.
(7) Glycerone phosphate + D-Glyceraldehyde 3-phosphate <=> D-Fructose 1,6-bisphosphate. Reaction R01068 (fba), as in step 4 of module M00001.
(8) D-Fructose 1,6-bisphosphate => D-Fructose 6-phosphate. D-Fructose 1,6-bisphosphate + H2O <=> D-Fructose 6-phosphate + Orthophosphate (R00762, EC 3.1.3.11). Catalysed by fructose-1,6-bisphosphatase II: glpX (C1X05_16265).

[Pyruvate oxidation, pyruvate => acetyl-CoA (module M00307, complete in this genome)]
(1) Pyruvate + Thiamin diphosphate => 2-(alpha-Hydroxyethyl)thiamine diphosphate. Pyruvate + Thiamin diphosphate <=> 2-(alpha-Hydroxyethyl)thiamine diphosphate + CO2 (R00014, EC 1.2.4.1). Catalysed by pyruvate dehydrogenase E1 component subunit alpha: pdhA (C1X05_13840); pyruvate dehydrogenase E1 component subunit beta: C1X05_13835.
(2) 2-(alpha-Hydroxyethyl)thiamine diphosphate + Enzyme N6-(lipoyl)lysine <=> [Dihydrolipoyllysine-residue acetyltransferase] S-acetyldihydrolipoyllysine + Thiamin diphosphate (R03270, EC 1.2.4.1). Catalysed by pyruvate dehydrogenase E1 component subunit alpha: pdhA; pyruvate dehydrogenase E1 component subunit beta: C1X05_13835.
(3) [Dihydrolipoyllysine-residue acetyltransferase] S-acetyldihydrolipoyllysine <=> Acetyl-CoA + Enzyme N6-(dihydrolipoyl)lysine. Acetyl-CoA + Enzyme N6-(dihydrolipoyl)lysine <=> CoA + [Dihydrolipoyllysine-residue acetyltransferase] S-acetyldihydrolipoyllysine (R02569, EC 2.3.1.12). Catalysed by pyruvate dehydrogenase E2 component (dihydrolipoyllysine-residue acetyltransferase): C1X05_13830.
* Alternative to steps 1-3: Pyruvate => Acetyl-CoA. Pyruvate + CoA + NAD+ <=> Acetyl-CoA + CO2 + NADH + H+ (R00209, EC 1.2.1.104). Catalysed by pyruvate dehydrogenase E1 component subunit alpha: pdhA; pyruvate dehydrogenase E1 component subunit beta: C1X05_13835; dihydrolipoyl dehydrogenase: lpdA (C1X05_06725), lpdA (C1X05_13825); pyruvate dehydrogenase E2 component (dihydrolipoyllysine-residue acetyltransferase): C1X05_13830. Alternatively: 2 Reduced ferredoxin + Acetyl-CoA + CO2 + 2 H+ <=> 2 Oxidized ferredoxin + Pyruvate + CoA (R01196, EC 1.2.7.11). Catalysed by 2-oxoglutarate/2-oxoacid ferredoxin oxidoreductase subunit alpha: C1X05_09520; 2-oxoglutarate/2-oxoacid ferredoxin oxidoreductase subunit beta: C1X05_09515.
(4) Enzyme N6-(dihydrolipoyl)lysine <=> Enzyme N6-(lipoyl)lysine. Enzyme N6-(dihydrolipoyl)lysine + NAD+ <=> Enzyme N6-(lipoyl)lysine + NADH + H+ (R07618, EC 1.8.1.4). Catalysed by dihydrolipoyl dehydrogenase: lpdA.

[Further reactions]
* beta-D-Glucose => beta-D-Glucose 6-phosphate. ATP + beta-D-Glucose <=> ADP + beta-D-Glucose 6-phosphate (R01600, EC 2.7.1.2). Catalysed by glucokinase: C1X05_09300, C1X05_15375.
* alpha-D-Glucose 6-phosphate <=> beta-D-Glucose 6-phosphate (R02739, EC 5.3.1.9). Catalysed by glucose-6-phosphate isomerase: C1X05_11100.
* alpha-D-Glucose 6-phosphate <=> beta-D-Fructose 6-phosphate (R02740, EC 5.3.1.9). Catalysed by glucose-6-phosphate isomerase: C1X05_11100.
* Pyruvate <=> Phosphoenolpyruvate. ATP + Pyruvate + Orthophosphate <=> AMP + Phosphoenolpyruvate + Diphosphate (R00206, EC 2.7.9.1). Catalysed by pyruvate, orthophosphate dikinase: C1X05_11895.
* Acetate => Acetyl-CoA. ATP + Acetate + CoA <=> AMP + Diphosphate + Acetyl-CoA (R00235, EC 6.2.1.1). Catalysed by acetyl-CoA synthetase: C1X05_07875, C1X05_12735, C1X05_13110, C1X05_13680.
* Acetaldehyde <=> Acetate. Acetaldehyde + NAD+ + H2O <=> Acetate + NADH + H+ (R00710, EC 1.2.1.3). Catalysed by aldehyde dehydrogenase (NAD+): C1X05_12675, C1X05_01075.
* Ethanol <=> Acetaldehyde. Ethanol + NAD+ <=> Acetaldehyde + NADH + H+ (R00754, EC 1.1.1.1). Catalysed by alcohol dehydrogenase, propanol-preferring: C1X05_09200.
* D-Glucose => alpha-D-Glucose 6-phosphate. Protein N(pi)-phospho-L-histidine + D-Glucose <=> Protein histidine + alpha-D-Glucose 6-phosphate (R02738, EC 2.7.1.199). Catalysed by sugar PTS system EIIA component: C1X05_13015; glucose PTS system EIICBA or EIICB component: C1X05_06435, C1X05_10450.
* Salicin => Salicin 6-phosphate. Protein N(pi)-phospho-L-histidine + Salicin <=> Protein histidine + Salicin 6-phosphate (R04394, EC 2.7.1.-). Catalysed by sugar PTS system EIIA component: C1X05_13015.
* Salicin 6-phosphate => beta-D-Glucose 6-phosphate. Salicin 6-phosphate + H2O <=> Salicyl alcohol + beta-D-Glucose 6-phosphate (R05134, EC 3.2.1.86). Catalysed by 6-phospho-beta-glucosidase: C1X05_04450.
* Arbutin => Arbutin 6-phosphate. Protein N(pi)-phospho-L-histidine + Arbutin <=> Protein histidine + Arbutin 6-phosphate (R05132, EC 2.7.1.-). Catalysed by sugar PTS system EIIA component: C1X05_13015.
* Arbutin 6-phosphate => beta-D-Glucose 6-phosphate. Arbutin 6-phosphate + H2O <=> Hydroquinone + beta-D-Glucose 6-phosphate (R05133, EC 3.2.1.86). Catalysed by 6-phospho-beta-glucosidase: C1X05_04450.

[Compounds on the reference map, across all species]
Pyruvate; Acetyl-CoA; D-Glucose; Acetate; Oxaloacetate; Thiamin diphosphate; Phosphoenolpyruvate; Acetaldehyde; D-Fructose 6-phosphate; D-Glucose 1-phosphate; Glycerone phosphate; D-Glyceraldehyde 3-phosphate; (S)-Lactate; 3-Phospho-D-glycerate; beta-D-Glucose; 3-Phospho-D-glyceroyl phosphate; alpha-D-Glucose; D-Fructose 1,6-bisphosphate; Ethanol; 2-Phospho-D-glycerate; alpha-D-Glucose 6-phosphate; 2,3-Bisphospho-D-glycerate; beta-D-Glucose 6-phosphate; Salicin; 2-(alpha-Hydroxyethyl)thiamine diphosphate; Arbutin; Arbutin 6-phosphate; Salicin 6-phosphate; Enzyme N6-(lipoyl)lysine; Enzyme N6-(dihydrolipoyl)lysine; [Dihydrolipoyllysine-residue acetyltransferase] S-acetyldihydrolipoyllysine

[Modules complete in this genome]
* Glycolysis, core module involving three-carbon compounds (M00002)
* Gluconeogenesis, oxaloacetate => fructose-6P (M00003)
* Glycolysis (Embden-Meyerhof pathway), glucose => pyruvate (M00001)
* Pyruvate oxidation, pyruvate => acetyl-CoA (M00307)

[Related pathways]
* Citrate cycle (TCA cycle); Pentose phosphate pathway; Starch and sucrose metabolism; Pyruvate metabolism; Propanoate metabolism; Carbon fixation by Calvin cycle
